Fatty acid biosynthesis in Callosobruchus maculatus

Class: Lipid metabolism. Proteins placed by automatic annotation (unreviewed entries).

Member: 3-hydroxyacyl-[acyl-carrier-protein] dehydratase (EC 4.2.1.59); 3-oxoacyl-[acyl-carrier-protein] reductase (EC 1.1.1.100); beta-ketoacyl-[acyl-carrier-protein] synthase I (EC 2.3.1.41); enoyl-[acyl-carrier-protein] reductase (NADPH, Re-specific) (EC 1.3.1.39); enoyl-[acyl-carrier-protein] reductase (EC 1.3.1.104); [acyl-carrier-protein] S-acetyltransferase (EC 2.3.1.38); oleoyl-[acyl-carrier-protein] hydrolase (EC 3.1.2.14). Genes: CALMAC_LOCUS8046 (A0A653CCR5)
  a (3R)-hydroxyacyl-[ACP] = a (2E)-enoyl-[ACP] + H2O [RHEA:13097]
  (3R)-hydroxydecanoyl-[ACP] = (2E)-decenoyl-[ACP] + H2O [RHEA:41860]
  a (3R)-hydroxyacyl-[ACP] + NADP(+) = a 3-oxoacyl-[ACP] + NADPH + H(+) [RHEA:17397]
  a fatty acyl-[ACP] + malonyl-[ACP] + H(+) = a 3-oxoacyl-[ACP] + holo-[ACP] + CO2 [RHEA:22836]
  decanoyl-[ACP] + malonyl-[ACP] + H(+) = 3-oxododecanoyl-[ACP] + holo-[ACP] + CO2 [RHEA:41868]
  tetradecanoyl-[ACP] + malonyl-[ACP] + H(+) = 3-oxohexadecanoyl-[ACP] + holo-[ACP] + CO2 [RHEA:41900]
  dodecanoyl-[ACP] + malonyl-[ACP] + H(+) = 3-oxotetradecanoyl-[ACP] + holo-[ACP] + CO2 [RHEA:41884]
  hexanoyl-[ACP] + malonyl-[ACP] + H(+) = 3-oxooctanoyl-[ACP] + holo-[ACP] + CO2 [RHEA:41836]
  octanoyl-[ACP] + malonyl-[ACP] + H(+) = 3-oxodecanoyl-[ACP] + holo-[ACP] + CO2 [RHEA:41852]
  butanoyl-[ACP] + malonyl-[ACP] + H(+) = 3-oxohexanoyl-[ACP] + holo-[ACP] + CO2 [RHEA:41820]
  a 2,3-saturated acyl-[ACP] + NADP(+) = a (2E)-enoyl-[ACP] + NADPH + H(+) [RHEA:22564]
  (3R)-hydroxyhexadecanoyl-[ACP] = (2E)-hexadecenoyl-[ACP] + H2O [RHEA:41908]
  (3R)-hydroxytetradecanoyl-[ACP] = (2E)-tetradecenoyl-[ACP] + H2O [RHEA:41892]
  3-oxooctanoyl-[ACP] + NADPH + H(+) = (3R)-hydroxyoctanoyl-[ACP] + NADP(+) [RHEA:41840]
  (3R)-hydroxydodecanoyl-[ACP] = (2E)-dodecenoyl-[ACP] + H2O [RHEA:41876]
  (3R)-hydroxyhexanoyl-[ACP] = (2E)-hexenoyl-[ACP] + H2O [RHEA:41828]
  3-oxodecanoyl-[ACP] + NADPH + H(+) = (3R)-hydroxydecanoyl-[ACP] + NADP(+) [RHEA:41856]
  (2E)-butenoyl-[ACP] + NADPH + H(+) = butanoyl-[ACP] + NADP(+) [RHEA:41812]
  (3R)-hydroxybutanoyl-[ACP] = (2E)-butenoyl-[ACP] + H2O [RHEA:41808]
  (3R)-hydroxyoctanoyl-[ACP] = (2E)-octenoyl-[ACP] + H2O [RHEA:41844]
  3-oxohexanoyl-[ACP] + NADPH + H(+) = (3R)-hydroxyhexanoyl-[ACP] + NADP(+) [RHEA:41824]
  hexadecanoyl-[ACP] + malonyl-[ACP] + H(+) = 3-oxooctadecanoyl-[ACP] + holo-[ACP] + CO2 [RHEA:41916]
  3-oxohexadecanoyl-[ACP] + NADPH + H(+) = (3R)-hydroxyhexadecanoyl-[ACP] + NADP(+) [RHEA:41904]
  3-oxobutanoyl-[ACP] + NADPH + H(+) = (3R)-hydroxybutanoyl-[ACP] + NADP(+) [RHEA:41804]
  holo-[ACP] + acetyl-CoA = acetyl-[ACP] + CoA [RHEA:41788]
  tetradecanoyl-[ACP] + H2O = tetradecanoate + holo-[ACP] + H(+) [RHEA:30123]
  3-oxooctadecanoyl-[ACP] + NADPH + H(+) = (3R)-hydroxyoctadecanoyl-[ACP] + NADP(+) [RHEA:41920]
  (2E)-decenoyl-[ACP] + NADPH + H(+) = decanoyl-[ACP] + NADP(+) [RHEA:41864]
  (2E)-dodecenoyl-[ACP] + NADPH + H(+) = dodecanoyl-[ACP] + NADP(+) [RHEA:41880]
  hexadecanoyl-[ACP] + H2O = hexadecanoate + holo-[ACP] + H(+) [RHEA:41932]
  acetyl-[ACP] + malonyl-[ACP] + H(+) = 3-oxobutanoyl-[ACP] + holo-[ACP] + CO2 [RHEA:41800]
  3-oxotetradecanoyl-[ACP] + NADPH + H(+) = (3R)-hydroxytetradecanoyl-[ACP] + NADP(+) [RHEA:41888]
  (2E)-octadecenoyl-[ACP] + NADPH + H(+) = octadecanoyl-[ACP] + NADP(+) [RHEA:41928]
  (2E)-octenoyl-[ACP] + NADPH + H(+) = octanoyl-[ACP] + NADP(+) [RHEA:41848]
  (3R)-hydroxyoctadecanoyl-[ACP] = (2E)-octadecenoyl-[ACP] + H2O [RHEA:41924]
  3-oxododecanoyl-[ACP] + NADPH + H(+) = (3R)-hydroxydodecanoyl-[ACP] + NADP(+) [RHEA:41872]
  (2E)-hexenoyl-[ACP] + NADPH + H(+) = hexanoyl-[ACP] + NADP(+) [RHEA:41832]
  (2E)-hexadecenoyl-[ACP] + NADPH + H(+) = hexadecanoyl-[ACP] + NADP(+) [RHEA:41912]
  (2E)-tetradecenoyl-[ACP] + NADPH + H(+) = tetradecanoyl-[ACP] + NADP(+) [RHEA:41896]
Member: very-long-chain (3R)-3-hydroxyacyl-CoA dehydratase (EC 4.2.1.134). Genes: CALMAC_LOCUS5621 (A0A653C2J0), CALMAC_LOCUS7246 (A0A653C984)
  a very-long-chain (3R)-3-hydroxyacyl-CoA = a very-long-chain (2E)-enoyl-CoA + H2O [RHEA:45812]
Other members. Genes: CALMAC_LOCUS7120 (A0A653C8L4), CALMAC_LOCUS8046 (A0A653CCJ9), CALMAC_LOCUS12590 (A0A653CX20)
